MapMan bin: Protein modification > phosphorylation > TKL protein kinase superfamily > MLK protein kinase families > protein kinase (MLK-I)
Species: Ananas comosus
Database: MapMan bin assignment (PLAZA 5.0)
Identifier: 18.4.1.31.1
Parent bin: Protein modification > phosphorylation > TKL protein kinase superfamily > MLK protein kinase families

Genes assigned to this bin (2):
- Aco004384
- LOC109722345 (mitogen-activated protein kinase kinase kinase MLK4-like)
